EMBL GEMs Acetobacter indonesiensis 5H 1: Threonine and Lysine Metabolism
Organism: Acetobacter indonesiensis 5H 1
13 reactions and 17 genes.
The model file names no subsystems; reactions are grouped by the subsystem or pathway that their identifiers have in BiGG, VMH, KEGG or MetaCyc, so a group may be only a fragment of its pathway.

reaction | equation | compartment | EC | gene rule | PMID
ASPK: Aspartate kinase | L-Aspartate + ATP <=> 4-Phospho-L-aspartate + ADP | cytosol | 2.7.2.4 | AIN02nite_RS03280 | -
ASAD: Aspartate-semialdehyde dehydrogenase | L-Aspartate 4-semialdehyde + NADP+ + Phosphate <=> 4-Phospho-L-aspartate + H+ + NADPH | cytosol | 1.2.1.11 | AIN02nite_RS06100 | -
ATHRDHr: L-allo-threonine dehydrogenase | L-Allo-threonine + NADP+ <=> L-2-Amino-3-oxobutanoate + H+ + NADPH | cytosol | 1.1.1.381 | AIN02nite_RS13330 or AIN02nite_RS00130 | -
HSDy: Homoserine dehydrogenase (NADPH) | L-Homoserine + NADP+ <=> L-Aspartate 4-semialdehyde + H+ + NADPH | cytosol | 1.1.1.3 | AIN02nite_RS12765 | -
DHDPS: Dihydrodipicolinate synthase | L-Aspartate 4-semialdehyde + Pyruvate => 2,3-Dihydrodipicolinate + H+ + 2 H2O | cytosol | - | dapA or AIN02nite_RS11350 | -
DHDPRy: Dihydrodipicolinate reductase (NADPH) | 2,3-Dihydrodipicolinate + H+ + NADPH => NADP+ + 2,3,4,5-Tetrahydrodipicolinate | cytosol | 1.3.1.26 | dapB | -
THDPS: Tetrahydrodipicolinate succinylase | H2O + Succinyl-CoA + 2,3,4,5-Tetrahydrodipicolinate => CoA + N-Succinyl-2-L-amino-6-oxoheptanedioate | cytosol | 2.3.1.117 | dapD | -
SDPTA: Succinyldiaminopimelate transaminase | 2-Oxoglutarate + N-Succinyl-LL-2,6-diaminoheptanedioate <=> L-Glutamate + N-Succinyl-2-L-amino-6-oxoheptanedioate | cytosol | 2.6.1.17 | AIN02nite_RS00820 or AIN02nite_RS01640 | -
HSK: Homoserine kinase | ATP + L-Homoserine => ADP + H+ + O-Phospho-L-homoserine | cytosol | 2.7.1.39 | AIN02nite_RS07940 | -
THRS: Threonine synthase | H2O + O-Phospho-L-homoserine => Phosphate + L-Threonine | cytosol | 4.2.3.1 | thrC | -
SDPDS: Succinyl-diaminopimelate desuccinylase | H2O + N-Succinyl-LL-2,6-diaminoheptanedioate => LL-2,6-Diaminoheptanedioate + Succinate | cytosol | 3.5.1.18 | AIN02nite_RS12605 or dapE | -
DAPE: Diaminopimelate epimerase | LL-2,6-Diaminoheptanedioate <=> Meso-2,6-Diaminoheptanedioate | cytosol | 5.1.1.7 | dapF | -
DAPDC: Diaminopimelate decarboxylase | Meso-2,6-Diaminoheptanedioate + H+ => CO2 + L-Lysine | cytosol | 4.1.1.20 | lysA | -